Organism: Mus musculus (translated from human by orthology)
Evidence: text mining, prediction, high-throughput screens or automatic expansion of pathway diagrams; not curated as such by hand

Text-mined or predicted regulation:
1. Transcription factors without a cited paper, each regulates transcription of [this gene product]: Cbx2 [ReMap, DoRothEA confidence D]; Ctcf, Egr1, Ets1, Fos, Foxa1, Hnf4a, Sox2, Stat1, Tfap2c [PAZAR, DoRothEA confidence D]; Zbtb33 [ENCODE-proximal]

Target: Hsbp1
Identifier: Q9CQZ1
Protein name: Heat shock factor-binding protein 1